Organism: Haloquadratum walsbyi C23 DSM 16854 C23, genome GCF_000237865.1 (Euryarchaeota); 3 of 14 orthologous groups of one pathway present.

- AbfR1, Transcriptional regulator of archaellar biosynthesis/biofilm formation AfbR (COG3355): HQRW_RS00245 (WP_011570339.1, 127 aa), HQRW_RS00560 (WP_014555027.1, 200 aa), HQRW_RS07690 (WP_014556154.1, 170 aa)
- ArnR, Transcriptional regulator of archaellar expression ArnR (COG4742): HQRW_RS11335 (WP_014556701.1, 336 aa), HQRW_RS11440 (WP_014556717.1, 267 aa), HQRW_RS14450 (WP_014554922.1, 79 aa)
- TbsP, Regulator of haloarchaeal motility, adhesion and cell morphology (COG6084): HQRW_RS09620 (WP_014556443.1, 274 aa)
Not found in this genome: ArlA (COG1681), ArlJ (COG1955), ArlH (COG2874), ArlD (COG3351), ArlC (COG3352), ArlF (COG3353), ArlG (COG3354), ArlK (COG6082), ArlX (COG6090), CheF (COG2469), EarA (COG3373)

Pathway or system: Archaella.
